Carbohydrate-active enzymes of one genome, by CAZy family (locus or protein name [GenBank protein]).
Glycoside Hydrolases (GH) in 1 proteins

GHnc
  CDIF1296T_phi043 [AKP44717.1]

Together, these records describe Peptoclostridium phage phiCDIF1296T DSM 1296.